One subsystem of AGORA2 Prevotella histicola F0411, a genome-scale metabolic model of Prevotella histicola F0411, version 2.01: 4 reactions and 4 genes.
Reactions are grouped by the subsystem they have in other AGORA2 strains.

1. Histidase, EC 4.3.1.3
   L-histidine -> Ammonium + Urocanate  (cytoplasm)
   Genes: HMPREF9138_RS03110
   MetaNetX MNXR83116

2. Urocanase, EC 4.2.1.49
   H2O + Urocanate -> 4-Imidazolone-5-propanoate  (cytoplasm)
   Genes: HMPREF9138_RS03105
   KEGG R02914; MetaNetX MNXR105150

3. Imidazolonepropionase, EC 3.5.2.7
   4-Imidazolone-5-propanoate + H2O -> N-Formimidoyl-L-glutamate + H+  (cytoplasm)
   Genes: HMPREF9138_RS03115
   Rhea 23663; KEGG R02288; MetaNetX MNXR100896

4. Histidinol-phosphate aminotransferase (EC 2.6.1.9)
   2-Oxoglutarate + L-Histidinol phosphate <-> L-glutamate + 3-(Imidazol-4-yl)-2-oxopropyl phosphate  (cytoplasm)
   Genes: HMPREF9138_RS02395 and unknown gene
   MetaNetX MNXR31722

Subsystem: Histidine metabolism